Organism: Anthoceros agrestis
Source: MapMan bin assignment (PLAZA 5.0)

Genes assigned to this bin (1):
- AagrBONN_evm.TU.Sc2ySwM_362.2734

MapMan bin: Redox homeostasis > ascorbate-based redox regulation > ascorbate metabolism > L-galactose biosynthesis pathway > L-galactono-1,4-lactone dehydrogenase (GLDH)
Identifier: 10.5.6.1.8
Parent bin: Redox homeostasis > ascorbate-based redox regulation > ascorbate metabolism > L-galactose biosynthesis pathway
